EMBL GEMs Sphingomonas hengshuiensis WHSC 8: Glycine and Serine Metabolism
Organism: Sphingomonas hengshuiensis WHSC 8
8 reactions and 6 genes.
The model file names no subsystems; reactions are grouped by the subsystem or pathway that their identifiers have in BiGG, VMH, KEGG or MetaCyc, so a group may be only a fragment of its pathway.

1. D-serine dehydrogenase (DSERDHr)
   NADP+ + D-Serine <=> 2-Aminomalonate semialdehyde + H+ + NADPH  (cytosol)
   Genes: WP_044334393.1

2. L-serine dehydrogenase (LSERDHr), EC 1.1.1.276
   NADP+ + L-Serine <=> 2-Aminomalonate semialdehyde + H+ + NADPH  (cytosol)
   Genes: WP_044334393.1

3. Phosphoglycerate dehydrogenase (PGCD), EC 1.1.1.95
   3-Phospho-D-glycerate + NAD+ => 3-Phosphohydroxypyruvate + H+ + NADH  (cytosol)
   Genes: WP_044330079.1

4. Phosphoserine transaminase (PSERT), EC 2.6.1.52
   3-Phosphohydroxypyruvate + L-Glutamate => 2-Oxoglutarate + O-Phospho-L-serine  (cytosol)
   Genes: WP_044330078.1

5. Phosphoserine phosphatase (L-serine) (PSP_L), EC 3.1.3.3
   H2O + O-Phospho-L-serine => Phosphate + L-Serine  (cytosol)
   Genes: WP_044332384.1

6. Glycine hydroxymethyltransferase, reversible (GHMT2r), EC 2.1.2.1
   L-Serine + 5,6,7,8-Tetrahydrofolate <=> Glycine + H2O + 5,10-Methylenetetrahydrofolate  (cytosol)
   Genes: WP_044335032.1

7. Glycine C-acetyltransferase (GLYAT), EC 2.3.1.37
   Acetyl-CoA + Glycine <=> L-2-Amino-3-oxobutanoate + CoA  (cytosol)

8. L-serine deaminase (SERD_L), EC 4.3.1.19
   L-Serine => Ammonium + Pyruvate  (cytosol)
   Genes: WP_044333456.1

Genes: WP_044334393.1, WP_044335032.1, WP_044330079.1, WP_044330078.1, WP_044332384.1, WP_044333456.1